# Teichoic acid biosynthesis - Jejuibacter calystegiae
KEGG pathway izh00552
Organism: Jejuibacter calystegiae (Prokaryotes > Bacteria > Enterobacteria > Jejuibacter)
Derived from the reference map by orthology, which does not show that the pathway is active here.
Class: Metabolism > Glycan biosynthesis and metabolism

## Reactions
di-trans,poly-cis-Undecaprenyl diphosphate => di-trans,poly-cis-Undecaprenyl phosphate. di-trans,poly-cis-Undecaprenyl diphosphate + H2O <=> di-trans,poly-cis-Undecaprenyl phosphate + Orthophosphate (R05627, EC 3.6.1.27). Catalysed by undecaprenyl-diphosphatase: FEM41_01825; undecaprenyl-diphosphatase: ybjG (FEM41_14075).
UDP-N-acetyl-D-glucosamine + di-trans,poly-cis-Undecaprenyl phosphate => N-Acetyl-alpha-D-glucosaminyl-diphospho-ditrans,octacis-undecaprenol. UDP-N-acetyl-D-glucosamine + di-trans,poly-cis-Undecaprenyl phosphate <=> N-Acetyl-alpha-D-glucosaminyl-diphospho-ditrans,octacis-undecaprenol + UMP (R12859, EC 2.7.8.33). Catalysed by UDP-GlcNAc:undecaprenyl-phosphate/decaprenyl-phosphate GlcNAc-1-phosphate transferase: wecA (FEM41_06570).
CDP-glycerol + 4-O-[(2R)-1-Glycerophospho]-N-acetyl-beta-D-mannosaminyl-(1->4)-N-acetyl-alpha-D-glucosaminyl-diphospho-ditrans,octacis-undecaprenol => PolyGroP-WTA. n CDP-glycerol + 4-O-[(2R)-1-Glycerophospho]-N-acetyl-beta-D-mannosaminyl-(1->4)-N-acetyl-alpha-D-glucosaminyl-diphospho-ditrans,octacis-undecaprenol <=> n CMP + PolyGroP-WTA (R12861, EC 2.7.8.12). Catalysed by CDP-glycerol glycerophosphotransferase: FEM41_21455.
